Organism: Colwellia demingiae. Proteins placed by automatic annotation (unreviewed entries).

Sub-pathway: L-valine from pyruvate
Step 1 of 4: acetolactate synthase (EC 2.2.1.6). Genes: ESZ36_11040 (A0A5C6QFM9), ilvN (ESZ36_11045, A0A5C6QFP3), ESZ36_04490 (A0A5C6QQK8)
  2 pyruvate + H(+) = (2S)-2-acetolactate + CO2 [RHEA:25249]
Step 2 of 4: ketol-acid reductoisomerase (NADP(+)) (EC 1.1.1.86); ketol-acid reductoisomerase [NAD(P)(+)] (EC 1.1.1.383). Genes: ilvC (ESZ36_04475, A0A5C6QPC0)
  (2R)-2,3-dihydroxy-3-methylbutanoate + NADP(+) = (2S)-2-acetolactate + NADPH + H(+) [RHEA:22068]
  (2R,3R)-2,3-dihydroxy-3-methylpentanoate + NADP(+) = (S)-2-ethyl-2-hydroxy-3-oxobutanoate + NADPH + H(+) [RHEA:13493]
Step 3 of 4: dihydroxy-acid dehydratase (EC 4.2.1.9). Genes: ilvD (ESZ36_04505, A0A5C6QQL2)
  (2R,3R)-2,3-dihydroxy-3-methylpentanoate = (S)-3-methyl-2-oxopentanoate + H2O [RHEA:27694]
  (2R)-2,3-dihydroxy-3-methylbutanoate = 3-methyl-2-oxobutanoate + H2O [RHEA:24809]
Step 4 of 4: branched-chain-amino-acid transaminase (EC 2.6.1.42). Genes: ilvE (ESZ36_04500, A0A5C6QQH0)
  L-leucine + 2-oxoglutarate = 4-methyl-2-oxopentanoate + L-glutamate [RHEA:18321]
  L-valine + 2-oxoglutarate = 3-methyl-2-oxobutanoate + L-glutamate [RHEA:24813]
  L-isoleucine + 2-oxoglutarate = (S)-3-methyl-2-oxopentanoate + L-glutamate [RHEA:24801]

Pathway: L-valine biosynthesis (amino-acid biosynthesis) in Colwellia demingiae.
